AGORA2 Clostridioides mangenotii LM2: Fatty acid synthesis
Organism: Clostridioides mangenotii LM2
80 reactions and 7 genes.

1. 3-oxoacyl-[acyl-carrier-protein] synthase (n-C10:0), EC 2.3.1.41
   H+ + Malonyl-[acyl-carrier protein] + Octanoyl-ACP (n-C8:0ACP) -> 3-Oxodecanoyl-[acyl-carrier protein] + acyl carrier protein + CO2  (cytosol)
   Genes: P160_RS0105065 and P160_RS0105040

2. 3-oxoacyl-[acyl-carrier-protein] reductase (n-C10:0), EC 1.1.1.100
   3-Oxodecanoyl-[acyl-carrier protein] + H+ + NADPH <-> (R)-3-Hydroxydecanoyl-[acyl-carrier protein] + NADP+  (cytosol)
   Genes: P160_RS0105055 or P160_RS0104660 or P160_RS0112525 or P160_RS0104930

3. 10-methyl-undecanoyl-ACPmalonyl-[acyl-carrier-protein] C-acyltransferase (decarboxylating), EC 2.3.1.41
   10-methyl-undecanoyl-ACP + H+ + Malonyl-[acyl-carrier protein] -> 12-methyl-3-oxo-tridecanoyl-ACP + acyl carrier protein + CO2  (cytosol)
   Genes: P160_RS0105040 and P160_RS0105065

4. 12-methyl-3-oxo-tridecanoyl-ACPNADP+ oxidoreductase, EC 1.1.1.100
   12-methyl-3-oxo-tridecanoyl-ACP + H+ + NADPH <-> 12-methyl-3-hydroxy-tridecanoyl-ACP + NADP+  (cytosol)
   Genes: P160_RS0105055 or P160_RS0104660 or P160_RS0112525 or P160_RS0104930

5. 3-oxoacyl-[acyl-carrier-protein] synthase (n-C12:0), EC 2.3.1.41
   Decanoyl-ACP (n-C10:0ACP) + H+ + Malonyl-[acyl-carrier protein] -> 3-Oxododecanoyl-[acyl-carrier protein] + acyl carrier protein + CO2  (cytosol)
   Genes: P160_RS0105065 and P160_RS0105040

6. 3-oxoacyl-[acyl-carrier-protein] reductase (n-C12:0), EC 1.1.1.100
   3-Oxododecanoyl-[acyl-carrier protein] + H+ + NADPH <-> (R)-3-Hydroxydodecanoyl-[acyl-carrier protein] + NADP+  (cytosol)
   Genes: P160_RS0105055 or P160_RS0104930 or P160_RS0104660 or P160_RS0112525

7. 12-methyl-tridecanoyl-ACPmalonyl-[acyl-carrier-protein] C-acyltransferase (decarboxylating), EC 2.3.1.41
   12-methyl-tridecanoyl-ACP + H+ + Malonyl-[acyl-carrier protein] -> 14-methyl-3-oxo-pentadecanoyl-ACP + acyl carrier protein + CO2  (cytosol)
   Genes: P160_RS0105065 and P160_RS0105040

8. 14-methyl-3-oxo-pentadecanoyl-ACPNADP+ oxidoreductase, EC 1.1.1.100
   14-methyl-3-oxo-pentadecanoyl-ACP + H+ + NADPH <-> 14-methyl-3-hydroxy-pentadecanoyl-ACP + NADP+  (cytosol)
   Genes: P160_RS0104930 or P160_RS0112525 or P160_RS0104660 or P160_RS0105055

9. 3-oxoacyl-[acyl-carrier-protein] synthase (n-C14:0), EC 2.3.1.41
   Dodecanoyl-ACP (n-C12:0ACP) + H+ + Malonyl-[acyl-carrier protein] -> 3-Oxotetradecanoyl-[acyl-carrier protein] + acyl carrier protein + CO2  (cytosol)
   Genes: P160_RS0105065 and P160_RS0105040

10. 3-oxoacyl-[acyl-carrier-protein] reductase (n-C14:0), EC 1.1.1.100
   3-Oxotetradecanoyl-[acyl-carrier protein] + H+ + NADPH <-> (R)-3-Hydroxytetradecanoyl-[acyl-carrier protein] + NADP+  (cytosol)
   Genes: P160_RS0104930 or P160_RS0112525 or P160_RS0104660 or P160_RS0105055

11. 3-oxoacyl-[acyl-carrier-protein] synthase (n-C16:0), EC 2.3.1.41
   H+ + Malonyl-[acyl-carrier protein] + Myristoyl-ACP (n-C14:0ACP) -> 3-Oxohexadecanoyl-[acyl-carrier protein] + acyl carrier protein + CO2  (cytosol)
   Genes: P160_RS0105065 and P160_RS0105040

12. 3-oxoacyl-[acyl-carrier-protein] reductase (n-C16:0), EC 1.1.1.100
   3-Oxohexadecanoyl-[acyl-carrier protein] + H+ + NADPH <-> R-3-hydroxypalmitoyl-[acyl-carrier protein] + NADP+  (cytosol)
   Genes: P160_RS0105055 or P160_RS0104930 or P160_RS0104660 or P160_RS0112525

13. 3-oxoacyl-[acyl-carrier-protein] synthase (n-C18:0), EC 2.3.1.41
   H+ + Malonyl-[acyl-carrier protein] + Palmitoyl-ACP (n-C16:0ACP) -> 3-Oxooctadecanoyl-[acyl-carrier protein] + acyl carrier protein + CO2  (cytosol)
   Genes: P160_RS0105065 and P160_RS0105040

14. 3-oxoacyl-[acyl-carrier-protein] reductase (n-C18:0), EC 1.1.1.100
   3-Oxooctadecanoyl-[acyl-carrier protein] + H+ + NADPH <-> (R)-3-Hydroxyoctadecanoyl-[acyl-carrier protein] + NADP+  (cytosol)
   Genes: P160_RS0112525 or P160_RS0104660 or P160_RS0104930 or P160_RS0105055

15. 2-methylpropionyl-ACPmalonyl-[acyl-carrier-protein] C-acyltransferase (decarboxylating), EC 2.3.1.41
   2-methylpropionyl-ACP,isobutyryl-ACP + H+ + Malonyl-[acyl-carrier protein] -> 4-methyl-3-oxo-pentanoyl-ACP + acyl carrier protein + CO2  (cytosol)
   Genes: P160_RS0105040 and P160_RS0105065

16. 4-methyl-3-oxo-pentanoyl-ACPNADP+ oxidoreductase, EC 1.1.1.100
   4-methyl-3-oxo-pentanoyl-ACP + H+ + NADPH <-> 4-methyl-3-hydroxy-pentanoyl-ACP + NADP+  (cytosol)
   Genes: P160_RS0105055 or P160_RS0112525 or P160_RS0104660 or P160_RS0104930

17. 3-methylbutanoyl-ACPmalonyl-[acyl-carrier-protein] C-acyltransferase (decarboxylating), EC 2.3.1.41
   3-methylbutanoyl-ACP,isovaleryl-ACP + H+ + Malonyl-[acyl-carrier protein] -> 5-methyl-3-oxo-hexanoyl-ACP + acyl carrier protein + CO2  (cytosol)
   Genes: P160_RS0105065 and P160_RS0105040

18. 5-methyl-3-oxo-hexanoyl-ACPNADP+ oxidoreductase, EC 1.1.1.100
   5-methyl-3-oxo-hexanoyl-ACP + H+ + NADPH <-> 5-methyl-3-hydroxy-hexanoyl-ACP + NADP+  (cytosol)
   Genes: P160_RS0104930 or P160_RS0104660 or P160_RS0112525 or P160_RS0105055

19. 5-methyl-3-hydroxy-hexanoyl-ACP hydro-lyase, EC 4.2.1.59
   5-methyl-3-hydroxy-hexanoyl-ACP -> 5-methyl-trans-hex-2-enoyl-ACP + H2O  (cytosol)

20. 5-methyl-trans-hex-2-enoyl-ACPNAD+ oxidoreductase (A-specific), EC 1.3.1.9
   5-methyl-trans-hex-2-enoyl-ACP + H+ + NADH -> 5-methyl-hexanoyl-ACP + NAD+  (cytosol)

21. 5-methyl-hexanoyl-ACPmalonyl-[acyl-carrier-protein] C-acyltransferase (decarboxylating), EC 2.3.1.41
   5-methyl-hexanoyl-ACP + H+ + Malonyl-[acyl-carrier protein] -> 7-methyl-3-oxo-octanoyl-ACP + acyl carrier protein + CO2  (cytosol)
   Genes: P160_RS0105065 and P160_RS0105040

22. 7-methyl-3-oxo-octanoyl-ACPNADP+ oxidoreductase, EC 1.1.1.100
   7-methyl-3-oxo-octanoyl-ACP + H+ + NADPH <-> 7-methyl-3-hydroxy-octanoyl-ACP + NADP+  (cytosol)
   Genes: P160_RS0112525 or P160_RS0104660 or P160_RS0104930 or P160_RS0105055

23. 7-methyl-3-hydroxy-octanoyl-ACP hydro-lyase, EC 4.2.1.59
   7-methyl-3-hydroxy-octanoyl-ACP -> 7-methyl-trans-oct-2-enoyl-ACP + H2O  (cytosol)

24. 7-methyl-trans-oct-2-enoyl-ACPNAD+ oxidoreductase (A-specific), EC 1.3.1.9
   7-methyl-trans-oct-2-enoyl-ACP + H+ + NADH -> 7-methyl-octanoyl-ACP + NAD+  (cytosol)

25. 7-methyl-octanoyl-ACPmalonyl-[acyl-carrier-protein] C-acyltransferase (decarboxylating), EC 2.3.1.41
   7-methyl-octanoyl-ACP + H+ + Malonyl-[acyl-carrier protein] -> 9-methyl-3-oxo-decanoyl-ACP + acyl carrier protein + CO2  (cytosol)
   Genes: P160_RS0105065 and P160_RS0105040

26. 9-methyl-3-oxo-decanoyl-ACPNADP+ oxidoreductase, EC 1.1.1.100
   9-methyl-3-oxo-decanoyl-ACP + H+ + NADPH <-> 9-methyl-3-hydroxy-decanoyl-ACP + NADP+  (cytosol)
   Genes: P160_RS0105055 or P160_RS0104930 or P160_RS0104660 or P160_RS0112525

27. 9-methyl-3-hydroxy-decanoyl-ACP hydro-lyase, EC 4.2.1.59
   9-methyl-3-hydroxy-decanoyl-ACP -> 9-methyl-trans-dec-2-enoyl-ACP + H2O  (cytosol)

28. 9-methyl-trans-dec-2-enoyl-ACPNAD+ oxidoreductase (A-specific), EC 1.3.1.9
   9-methyl-trans-dec-2-enoyl-ACP + H+ + NADH -> 9-methyl-decanoyl-ACP + NAD+  (cytosol)

29. 9-methyl-decanoyl-ACPmalonyl-[acyl-carrier-protein] C-acyltransferase (decarboxylating), EC 2.3.1.41
   9-methyl-decanoyl-ACP + H+ + Malonyl-[acyl-carrier protein] -> 11-methyl-3-oxo-dodecanoyl-ACP + acyl carrier protein + CO2  (cytosol)
   Genes: P160_RS0105040 and P160_RS0105065

30. 11-methyl-3-oxo-dodecanoyl-ACPNADP+ oxidoreductase, EC 1.1.1.100
   11-methyl-3-oxo-dodecanoyl-ACP + H+ + NADPH <-> 11-methyl-3-hydroxy-dodecanoyl-ACP + NADP+  (cytosol)
   Genes: P160_RS0105055 or P160_RS0112525 or P160_RS0104660 or P160_RS0104930

31. 11-methyl-3-hydroxy-dodecanoyl-ACP hydro-lyase, EC 4.2.1.59
   11-methyl-3-hydroxy-dodecanoyl-ACP -> 11-methyl-trans-dodec-2-enoyl-ACP + H2O  (cytosol)

32. 11-methyl-trans-dodec-2-enoyl-ACPNAD+ oxidoreductase (A-specific), EC 1.3.1.9
   11-methyl-trans-dodec-2-enoyl-ACP + H+ + NADH -> 11-methyl-dodecanoyl-ACP + NAD+  (cytosol)

33. 11-methyl-dodecanoyl-ACPmalonyl-[acyl-carrier-protein] C-acyltransferase (decarboxylating), EC 2.3.1.41
   11-methyl-dodecanoyl-ACP + H+ + Malonyl-[acyl-carrier protein] -> 13-methyl-3-oxo-tetra-decanoyl-ACP + acyl carrier protein + CO2  (cytosol)
   Genes: P160_RS0105040 and P160_RS0105065

34. 13-methyl-3-oxo-tetra-decanoyl-ACPNADP+ oxidoreductase, EC 1.1.1.100
   13-methyl-3-oxo-tetra-decanoyl-ACP + H+ + NADPH <-> 13-methyl-3-hydroxy-tetra-decanoyl-ACP + NADP+  (cytosol)
   Genes: P160_RS0105055 or P160_RS0104660 or P160_RS0112525 or P160_RS0104930

35. 13-methyl-3-hydroxy-tetra-decanoyl-ACP hydro-lyase, EC 4.2.1.59
   13-methyl-3-hydroxy-tetra-decanoyl-ACP -> 13-methyl-trans-tetra-dec-2-enoyl-ACP + H2O  (cytosol)

36. 13-methyl-trans-tetra-dec-2-enoyl-ACPNAD+ oxidoreductase (A-specific), EC 1.3.1.9
   13-methyl-trans-tetra-dec-2-enoyl-ACP + H+ + NADH -> 13-methyl-tetra-decanoyl-ACP + NAD+  (cytosol)

37. 13-methyl-tetra-decanoyl-ACPmalonyl-[acyl-carrier-protein] C-acyltransferase (decarboxylating), EC 2.3.1.41
   13-methyl-tetra-decanoyl-ACP + H+ + Malonyl-[acyl-carrier protein] -> 15-methyl-3-oxo-hexa-decanoyl-ACP + acyl carrier protein + CO2  (cytosol)
   Genes: P160_RS0105040 and P160_RS0105065

38. 15-methyl-3-oxo-hexa-decanoyl-ACPNADP+ oxidoreductase, EC 1.1.1.100
   15-methyl-3-oxo-hexa-decanoyl-ACP + H+ + NADPH <-> 15-methyl-3-hydroxy-hexa-decanoyl-ACP + NADP+  (cytosol)
   Genes: P160_RS0105055 or P160_RS0104930 or P160_RS0104660 or P160_RS0112525

39. 15-methyl-3-hydroxy-hexa-decanoyl-ACP hydro-lyase, EC 4.2.1.59
   15-methyl-3-hydroxy-hexa-decanoyl-ACP -> 15-methyl-trans-hexa-dec-2-enoyl-ACP + H2O  (cytosol)

40. 15-methyl-trans-hexa-dec-2-enoyl-ACPNAD+ oxidoreductase (A-specific), EC 1.3.1.9
   15-methyl-trans-hexa-dec-2-enoyl-ACP + H+ + NADH -> 15-methyl-hexa-decanoyl-ACP + NAD+  (cytosol)

41. 4-methyl-3-oxo-hexanoyl-ACPmalonyl-[acyl-carrier-protein] C-acyltransferase (decarboxylating), EC 2.3.1.41
   2-methylbutanoyl-ACP,2-methylbutyryl-ACP + H+ + Malonyl-[acyl-carrier protein] -> 4-methyl-3-oxo-hexanoyl-ACP + acyl carrier protein + CO2  (cytosol)
   Genes: P160_RS0105040 and P160_RS0105065

42. 4-methyl-3-oxo-hexanoyl-ACPNADP+ oxidoreductase, EC 1.1.1.100
   4-methyl-3-oxo-hexanoyl-ACP + H+ + NADPH <-> 4-methyl-3-hydroxy-hexanoyl-ACP + NADP+  (cytosol)
   Genes: P160_RS0105055 or P160_RS0104660 or P160_RS0112525 or P160_RS0104930

43. 4-methyl-3-hydroxy-hexanoyl-ACP hydro-lyase, EC 4.2.1.59
   4-methyl-3-hydroxy-hexanoyl-ACP -> 4-methyl-trans-hex-2-enoyl-ACP + H2O  (cytosol)

44. 4-methyl-trans-hex-2-enoyl-ACPNAD+ oxidoreductase (A-specific), EC 1.3.1.9
   4-methyl-trans-hex-2-enoyl-ACP + H+ + NADH -> 4-methyl-hexanoyl-ACP + NAD+  (cytosol)

45. 4-methyl-hexanoyl-ACPmalonyl-[acyl-carrier-protein] C-acyltransferase (decarboxylating), EC 2.3.1.41
   4-methyl-hexanoyl-ACP + H+ + Malonyl-[acyl-carrier protein] -> 6-methyl-3-oxo-octanoyl-ACP + acyl carrier protein + CO2  (cytosol)
   Genes: P160_RS0105040 and P160_RS0105065

46. 6-methyl-3-oxo-octanoyl-ACPNADP+ oxidoreductase, EC 1.1.1.100
   6-methyl-3-oxo-octanoyl-ACP + H+ + NADPH <-> 6-methyl-3-hydroxy-octanoyl-ACP + NADP+  (cytosol)
   Genes: P160_RS0105055 or P160_RS0104660 or P160_RS0112525 or P160_RS0104930

47. 6-methyl-3-hydroxy-octanoyl-ACP hydro-lyase, EC 4.2.1.59
   6-methyl-3-hydroxy-octanoyl-ACP -> 6-methyl-trans-oct-2-enoyl-ACP + H2O  (cytosol)

48. 6-methyl-trans-oct-2-enoyl-ACPNAD+ oxidoreductase (A-specific), EC 1.3.1.9
   6-methyl-trans-oct-2-enoyl-ACP + H+ + NADH -> 6-methyl-octanoyl-ACP + NAD+  (cytosol)

49. 6-methyl-octanoyl-ACPmalonyl-[acyl-carrier-protein] C-acyltransferase (decarboxylating), EC 2.3.1.41
   6-methyl-octanoyl-ACP + H+ + Malonyl-[acyl-carrier protein] -> 8-methyl-3-oxo-decanoyl-ACP + acyl carrier protein + CO2  (cytosol)
   Genes: P160_RS0105065 and P160_RS0105040

50. 8-methyl-3-oxo-decanoyl-ACPNADP+ oxidoreductase, EC 1.1.1.100
   8-methyl-3-oxo-decanoyl-ACP + H+ + NADPH <-> 8-methyl-3-hydroxy-decanoyl-ACP + NADP+  (cytosol)
   Genes: P160_RS0105055 or P160_RS0112525 or P160_RS0104660 or P160_RS0104930

51. 8-methyl-3-hydroxy-decanoyl-ACP hydro-lyase, EC 4.2.1.59
   8-methyl-3-hydroxy-decanoyl-ACP -> 8-methyl-trans-dec-2-enoyl-ACP + H2O  (cytosol)

52. 8-methyl-trans-dec-2-enoyl-ACPNAD+ oxidoreductase (A-specific), EC 1.3.1.9
   8-methyl-trans-dec-2-enoyl-ACP + H+ + NADH -> 8-methyl-decanoyl-ACP + NAD+  (cytosol)

53. 8-methyl-decanoyl-ACPmalonyl-[acyl-carrier-protein] C-acyltransferase (decarboxylating), EC 2.3.1.41
   8-methyl-decanoyl-ACP + H+ + Malonyl-[acyl-carrier protein] -> 10-methyl-3-oxo-dodecanoyl-ACP + acyl carrier protein + CO2  (cytosol)
   Genes: P160_RS0105065 and P160_RS0105040

54. 10-methyl-3-oxo-dodecanoyl-ACPNADP+ oxidoreductase, EC 1.1.1.100
   10-methyl-3-oxo-dodecanoyl-ACP + H+ + NADPH <-> 10-methyl-3-hydroxy-dodecanoyl-ACP + NADP+  (cytosol)
   Genes: P160_RS0112525 or P160_RS0104660 or P160_RS0104930 or P160_RS0105055

55. 10-methyl-3-hydroxy-dodecanoyl-ACP hydro-lyase, EC 4.2.1.59
   10-methyl-3-hydroxy-dodecanoyl-ACP -> 10-methyl-trans-dodec-2-enoyl-ACP + H2O  (cytosol)

56. 10-methyl-trans-dodec-2-enoyl-ACPNAD+ oxidoreductase (A-specific), EC 1.3.1.9
   10-methyl-trans-dodec-2-enoyl-ACP + H+ + NADH -> 10-methyl-dodecanoyl-ACP + NAD+  (cytosol)

57. 10-methyl-dodecanoyl-ACPmalonyl-[acyl-carrier-protein] C-acyltransferase (decarboxylating), EC 2.3.1.41
   10-methyl-dodecanoyl-ACP + H+ + Malonyl-[acyl-carrier protein] -> 12-methyl-3-oxo-tetra-decanoyl-ACP + acyl carrier protein + CO2  (cytosol)
   Genes: P160_RS0105040 and P160_RS0105065

58. 12-methyl-3-oxo-tetra-decanoyl-ACPNADP+ oxidoreductase, EC 1.1.1.100
   12-methyl-3-oxo-tetra-decanoyl-ACP + H+ + NADPH <-> 12-methyl-3-hydroxy-tetra-decanoyl-ACP + NADP+  (cytosol)
   Genes: P160_RS0104660 or P160_RS0112525 or P160_RS0104930 or P160_RS0105055

59. 12-methyl-3-hydroxy-tetra-decanoyl-ACP hydro-lyase, EC 4.2.1.59
   12-methyl-3-hydroxy-tetra-decanoyl-ACP -> 12-methyl-trans-tetra-dec-2-enoyl-ACP + H2O  (cytosol)

60. 12-methyl-trans-tetra-dec-2-enoyl-ACPNAD+ oxidoreductase (A-specific), EC 1.3.1.9
   12-methyl-trans-tetra-dec-2-enoyl-ACP + H+ + NADH -> 12-methyl-tetra-decanoyl-ACP + NAD+  (cytosol)

61. 12-methyl-tetra-decanoyl-ACPmalonyl-[acyl-carrier-protein] C-acyltransferase (decarboxylating), EC 2.3.1.41
   12-methyl-tetra-decanoyl-ACP + H+ + Malonyl-[acyl-carrier protein] -> 14-methyl-3-oxo-hexa-decanoyl-ACP + acyl carrier protein + CO2  (cytosol)
   Genes: P160_RS0105040 and P160_RS0105065

62. 14-methyl-3-oxo-hexa-decanoyl-ACPNADP+ oxidoreductase, EC 1.1.1.100
   14-methyl-3-oxo-hexa-decanoyl-ACP + H+ + NADPH <-> 14-methyl-3-hydroxy-hexa-decanoyl-ACP + NADP+  (cytosol)
   Genes: P160_RS0104930 or P160_RS0112525 or P160_RS0104660 or P160_RS0105055

63. 14-methyl-3-hydroxy-hexa-decanoyl-ACP hydro-lyase, EC 4.2.1.59
   14-methyl-3-hydroxy-hexa-decanoyl-ACP -> 14-methyl-trans-hexa-dec-2-enoyl-ACP + H2O  (cytosol)

64. 14-methyl-trans-hexa-dec-2-enoyl-ACPNAD+ oxidoreductase (A-specific), EC 1.3.1.9
   14-methyl-trans-hexa-dec-2-enoyl-ACP + H+ + NADH -> 14-methyl-hexa-decanoyl-ACP + NAD+  (cytosol)

65. 4-methyl-pentanoyl-ACPmalonyl-[acyl-carrier-protein] C-acyltransferase (decarboxylating), EC 2.3.1.41
   4-methyl-pentanoyl-ACP + H+ + Malonyl-[acyl-carrier protein] -> 6-methyl-3-oxo-heptanoyl-ACP + acyl carrier protein + CO2  (cytosol)
   Genes: P160_RS0105040 and P160_RS0105065

66. 6-methyl-3-oxo-heptanoyl-ACPNADP+ oxidoreductase, EC 1.1.1.100
   6-methyl-3-oxo-heptanoyl-ACP + H+ + NADPH <-> 6-methyl-3-hydroxy-heptanoyl-ACP + NADP+  (cytosol)
   Genes: P160_RS0105055 or P160_RS0112525 or P160_RS0104660 or P160_RS0104930

67. 3-oxoacyl-[acyl-carrier-protein] synthase (n-C6:0), EC 2.3.1.41
   Butyryl-ACP (n-C4:0ACP) + H+ + Malonyl-[acyl-carrier protein] -> 3-Oxohexanoyl-[acyl-carrier protein] + acyl carrier protein + CO2  (cytosol)
   Genes: P160_RS0105065 and P160_RS0105040

68. 3-oxoacyl-[acyl-carrier-protein] reductase (n-C6:0), EC 1.1.1.100
   3-Oxohexanoyl-[acyl-carrier protein] + H+ + NADPH <-> (R)-3-Hydroxyhexanoyl-[acyl-carrier protein] + NADP+  (cytosol)
   Genes: P160_RS0104930 or P160_RS0112525 or P160_RS0104660 or P160_RS0105055

69. 6-methyl-heptanoyl-ACPmalonyl-[acyl-carrier-protein] C-acyltransferase (decarboxylating), EC 2.3.1.41
   6-methyl-heptanoyl-ACP + H+ + Malonyl-[acyl-carrier protein] -> 8-methyl-3-oxo-nonanoyl-ACP + acyl carrier protein + CO2  (cytosol)
   Genes: P160_RS0105065 and P160_RS0105040

70. 8-methyl-3-oxo-nonanoyl-ACPNADP+ oxidoreductase, EC 1.1.1.100
   8-methyl-3-oxo-nonanoyl-ACP + H+ + NADPH <-> 8-methyl-3-hydroxy-nonanoyl-ACP + NADP+  (cytosol)
   Genes: P160_RS0104660 or P160_RS0112525 or P160_RS0104930 or P160_RS0105055

71. 3-oxoacyl-[acyl-carrier-protein] synthase (n-C8:0), EC 2.3.1.41
   H+ + Hexanoyl-ACP (n-C6:0ACP) + Malonyl-[acyl-carrier protein] -> 3-Oxooctanoyl-[acyl-carrier protein] + acyl carrier protein + CO2  (cytosol)
   Genes: P160_RS0105040 and P160_RS0105065

72. 3-oxoacyl-[acyl-carrier-protein] reductase (n-C8:0), EC 1.1.1.100
   3-Oxooctanoyl-[acyl-carrier protein] + H+ + NADPH <-> (R)-3-Hydroxyoctanoyl-[acyl-carrier protein] + NADP+  (cytosol)
   Genes: P160_RS0105055 or P160_RS0104930 or P160_RS0112525 or P160_RS0104660

73. 8-methyl-nonanoyl-ACPmalonyl-[acyl-carrier-protein] C-acyltransferase (decarboxylating), EC 2.3.1.41
   8-methyl-nonanoyl-ACP + H+ + Malonyl-[acyl-carrier protein] -> 10-methyl-3-oxo-undecanoyl-ACP + acyl carrier protein + CO2  (cytosol)
   Genes: P160_RS0105040 and P160_RS0105065

74. 10-methyl-3-oxo-undecanoyl-ACPNADP+ oxidoreductase, EC 1.1.1.100
   10-methyl-3-oxo-undecanoyl-ACP + H+ + NADPH <-> 10-methyl-3-hydroxy-undecanoyl-ACP + NADP+  (cytosol)
   Genes: P160_RS0104660 or P160_RS0112525 or P160_RS0104930 or P160_RS0105055

75. 3-hydroxyacyl-CoA dehydratase (3-hydroxyisobutyryl-CoA), EC 4.2.1.17
   2-Methylprop-2-enoyl-CoA + H2O -> (S)-3-Hydroxyisobutyryl-CoA  (cytosol)

76. 3-hydroxyacyl-CoA ((R)-3-hydroxybutanoyl-CoA), EC 4.2.1.55
   (R)-3-hydroxybutanoyl-CoA(4-) <-> crotonoyl-CoA(4-) + H2O  (cytosol)
   Genes: P160_RS0108400

77. 2-Methylprop-2-enoyl-CoA (2-Methylbut-2-enoyl-CoA), EC 4.2.1.17
   2-methylcrotonoyl-CoA(4-) + H2O <-> (2S,3S)-3-hydroxy-2-methylbutanoyl-CoA(4-)  (cytosol)

78. 3-hydroxyacyl-CoA dehydrogenase (2-Methylacetoacetyl-CoA), EC 1.1.1.35
   (2S,3S)-3-hydroxy-2-methylbutanoyl-CoA(4-) + NAD+ <-> 2-methylacetoacetyl-CoA(4-) + H+ + NADH  (cytosol)

79. beta-ketoacyl-ACP synthase, EC 2.3.1.41
   Acetyl-ACP + H+ + Malonyl-[acyl-carrier protein] -> acyl carrier protein + Acetoacetyl-ACP + CO2  (cytosol)
   Genes: P160_RS0105040 and P160_RS0105065

80. 3-oxoacyl-[acyl-carrier-protein] reductase (n-C4:0), EC 1.1.1.100
   Acetoacetyl-ACP + H+ + NADPH <-> (3R)-3-Hydroxyacyl-[acyl-carrier protein] + NADP+  (cytosol)
   Genes: P160_RS0105055 or P160_RS0104660 or P160_RS0112525 or P160_RS0104930